A KEGG organism pathway
Organism: Azonexus hydrophilus (Prokaryotes > Bacteria > Betaproteobacteria > Azonexus)
Derived from the reference map by orthology, which does not show that the pathway is active here.

Reaction sequence 1 (genes listed for only part of it):
Step 1: Phenylacetic acid => Phenylacetyl-CoA. ATP + Phenylacetic acid + CoA <=> AMP + Diphosphate + Phenylacetyl-CoA (R02539, EC 6.2.1.30). Catalysed by phenylacetate-CoA ligase: AADV58_12230, paaK (AADV58_15450).
Step 2: Phenylacetyl-CoA => 2-(1,2-Epoxy-1,2-dihydrophenyl)acetyl-CoA. Reaction R09838. No gene is listed for this step.
Step 3: 2-(1,2-Epoxy-1,2-dihydrophenyl)acetyl-CoA <=> 2-Oxepin-2(3H)-ylideneacetyl-CoA (R09837, EC 5.3.3.18). Catalysed by 2-(1,2-epoxy-1,2-dihydrophenyl)acetyl-CoA isomerase: paaG (AADV58_15435).
Step 4: 2-Oxepin-2(3H)-ylideneacetyl-CoA => 3-Oxo-5,6-dehydrosuberyl-CoA semialdehyde. Reaction R09836. No gene is listed for this step.
Step 5: 3-Oxo-5,6-dehydrosuberyl-CoA semialdehyde => 3-Oxo-5,6-dehydrosuberyl-CoA. Reaction R09820. No gene is listed for this step.
Step 6: 3-Oxo-5,6-dehydrosuberyl-CoA => 5-Carboxy-2-pentenoyl-CoA. 3-Oxo-5,6-dehydrosuberyl-CoA + CoA <=> 5-Carboxy-2-pentenoyl-CoA + Acetyl-CoA (R09839, EC 2.3.1.223). Catalysed by 2-(1,2-epoxy-1,2-dihydrophenyl)acetyl-CoA isomerase: paaG.
Step 7: 5-Carboxy-2-pentenoyl-CoA => (3S)-3-Hydroxyadipyl-CoA. 5-Carboxy-2-pentenoyl-CoA + H2O <=> (3S)-3-Hydroxyadipyl-CoA (R06942, EC 4.2.1.17). Catalysed by enoyl-CoA hydratase: AADV58_00605, AADV58_15465.
Step 8: (3S)-3-Hydroxyadipyl-CoA => 3-Oxoadipyl-CoA. (3S)-3-Hydroxyadipyl-CoA + NAD+ <=> 3-Oxoadipyl-CoA + NADH + H+ (R06941, EC 1.1.1.157). Catalysed by 3-hydroxybutyryl-CoA dehydrogenase: paaH (AADV58_15440).
Step 9: 3-Oxoadipyl-CoA => Succinyl-CoA. Reaction R00829. No gene is listed for this step.

Further reactions:
* Phenylacetyl-CoA => Phenylacetic acid. Phenylacetyl-CoA + H2O <=> Phenylacetic acid + CoA (R09840, EC 3.1.2.-). Catalysed by acyl-CoA thioesterase: paaI (AADV58_15445).
* Phenylpyruvate <=> L-Phenylalanine. L-Phenylalanine + 2-Oxoglutarate <=> Phenylpyruvate + L-Glutamate (R00694, EC 2.6.1.57, 2.6.1.9). Catalysed by histidinol-phosphate aminotransferase: hisC (AADV58_12950), hisC (AADV58_15165); aromatic-amino-acid transaminase: AADV58_09575.
* D-Phenylalanine => Phenylpyruvate. D-Phenylalanine + H2O + Quinone <=> Phenylpyruvate + Ammonia + Hydroquinone (R01374, EC 1.4.5.1). Catalysed by D-amino-acid dehydrogenase: AADV58_03270.
* D-Phenylalanine <=> Phenylpyruvate. D-Phenylalanine + 2-Oxoglutarate <=> Phenylpyruvate + D-Glutamate (R01582, EC 2.6.1.21). Catalysed by D-alanine transaminase: AADV58_00065.
* L-Phenylalanine => 2-Phenylacetamide. L-Phenylalanine + Oxygen <=> 2-Phenylacetamide + CO2 (R00698, EC 1.11.1.21). Catalysed by catalase-peroxidase: katG (AADV58_07975).

Name of this pathway: Phenylalanine metabolism - Azonexus hydrophilus
KEGG pathway ahv00360
Class: Metabolism > Amino acid metabolism
